Organism: Halobacterium salinarum NRC-1 ATCC 700922, genome GCF_000006805.1 (Euryarchaeota); 7 of 11 orthologous groups of one pathway present.

- ThiC, 4-amino-2-methyl-5-hydroxymethylpyrimidine (HMP) synthase ThiC (COG0422; EC 4.1.99.17): VNG_RS02800 (WP_010902492.1, 476 aa)
  5-amino-1-(5-phospho-beta-D-ribosyl)imidazole + S-adenosyl-L-methionine = 4-amino-2-methyl-5-(phosphooxymethyl)pyrimidine + CO + 5'-deoxyadenosine + formate + L-methionine + 3 H(+)
- ThiD, Hydroxymethylpyrimidine/phosphomethylpyrimidine kinase (COG0351; EC 2.7.1.49;EC 2.7.4.7): VNG_RS10190 (WP_010903947.1, 445 aa)
  4-amino-5-hydroxymethyl-2-methylpyrimidine + ATP = 4-amino-2-methyl-5-(phosphooxymethyl)pyrimidine + ADP + H(+); 4-amino-2-methyl-5-(phosphooxymethyl)pyrimidine + ATP = 4-amino-2-methyl-5-(diphosphooxymethyl)pyrimidine + ADP
- ThiS, Sulfur carrier protein ThiS (COG2104): VNG_RS08890 (WP_012289475.1, 74 aa)
- ThiI, Adenylyl- and sulfurtransferase ThiI (COG0301; EC 2.8.1.4): VNG_RS05070 (WP_010902941.1, 392 aa)
  [ThiI sulfur-carrier protein]-S-sulfanyl-L-cysteine + a uridine in tRNA + 2 reduced [2Fe-2S]-[ferredoxin] + ATP + H(+) = [ThiI sulfur-carrier protein]-L-cysteine + a 4-thiouridine in tRNA + 2 oxidized [2Fe-2S]-[ferredoxin] + AMP + diphosphate
- ThiH, 2-iminoacetate synthase ThiH (COG1060; EC 4.1.99.19): VNG_RS07520 (WP_049892527.1, 372 aa), VNG_RS07525 (WP_010903422.1, 453 aa)
  L-tyrosine + S-adenosyl-L-methionine + NADPH = 2-iminoacetate + 4-methylphenol + 5'-deoxyadenosine + L-methionine + NADP(+)
- ThiL, Thiamine monophosphate kinase (COG0611; EC 2.7.4.16): VNG_RS07795 (WP_010903480.1, 288 aa)
  thiamine phosphate + ATP = thiamine diphosphate + ADP
- ThiR, Thiamin biosynthesis enzyme, contains thiamin monophosphate synthase domain (COG1992): VNG_RS01005 (WP_010902138.1, 302 aa), VNG_RS10190 (WP_010903947.1, 445 aa)
Not found in this genome: ThiE (COG0352), ThiG (COG2022), ThiM (COG2145), ThiN (COG1564)

Pathway or system: Thiamine biosynthesis.
